Lipids in Hymenobacter sedentarius DG5B
Subsystem of EMBL GEMs Hymenobacter sedentarius DG5B, a genome-scale metabolic model of Hymenobacter sedentarius DG5B. It holds 6 reactions and 6 genes.
The model file names no subsystems; reactions are grouped by the subsystem or pathway that their identifiers have in BiGG, VMH, KEGG or MetaCyc, so a group may be only a fragment of its pathway.

1. Acetyl CoA C acyltransferase  decanoyl CoA (ACACT5r_1), EC 2.3.1.16
   Acetyl-CoA + Decanoyl CoA ⇌ 3-Oxododecanoyl-CoA + CoA  (cytosol)
   Genes: WP_068189246.1

2. Acetyl CoA C acyltransferase  dodecanoyl CoA (ACACT6r_1)
   Acetyl-CoA + Dodecanoyl CoA n C120CoA ⇌ 3-Oxotetradecanoyl-CoA + CoA  (cytosol)
   Genes: WP_068189246.1

3. Acyl CoA dehydrogenase  2 methylbutnoyl CoA (ACOAD20), EC 1.3.99.2
   O2 + 2 2-Methylbutanoyl-CoA → 2 H2O + 2 Trans-2-Methylbut-2-enoyl-CoA  (cytosol)
   Genes: WP_068188849.1 or WP_068189244.1 or WP_068190980.1

4. Acyl CoA dehydrogenase  decanoyl CoA (ACOAD4_1), EC 1.1.1, 1.3.99.3
   NAD+ + Decanoyl CoA ⇌ Trans-Dec-2-enoyl-CoA + H+ + NADH  (cytosol)
   Genes: WP_068190980.1 or WP_068198213.1

5. Acyl CoA dehydrogenase  dodecanoyl CoA (ACOAD5_1)
   NAD+ + Dodecanoyl CoA n C120CoA ⇌ H+ + NADH + Trans Dodec 2 enoyl CoA  (cytosol)
   Genes: WP_068190980.1 or WP_068198213.1

6. 3 hydroxyacyl CoA dehydrogenase (HACOADr)
   NAD+ + 3-Hydroxy-2-methylpropanoate → H+ + NADH + S Methylmalonate semialdehyde  (cytosol)
   Genes: WP_068189250.1

Genes: WP_068189246.1, WP_068188849.1, WP_068189244.1, WP_068190980.1, WP_068198213.1, WP_068189250.1